Nitrogen metabolism in Paracoccus chinensis CGMCC 1 7655
Subsystem of EMBL GEMs Paracoccus chinensis CGMCC 1 7655, a genome-scale metabolic model of Paracoccus chinensis CGMCC 1 7655. It holds 11 reactions and 8 genes.
The model file names no subsystems; reactions are grouped by the subsystem or pathway that their identifiers have in BiGG, VMH, KEGG or MetaCyc, so a group may be only a fragment of its pathway.

- Allantoin + H2O → Allantoate + H+ in the cytosol. Allantoinase (EC 3.5.2.5), encoded by WP_090754963.1.
- 2-Oxoglutarate + L-Glutamine + 2 H+ + 2 Reduced ferredoxin → 2 L-Glutamate + 2 Oxidized ferredoxin in the cytosol. L-glutamate ferredoxin oxidoreductase (EC 1.4.7.1), encoded by WP_090751466.1.
- CO2 + 5,10-Methylenetetrahydrofolate + NADH + Ammonium → Glycine + NAD+ + 5,6,7,8-Tetrahydrofolate in the cytosol. GLYCL 2 (EC 2.1.2.10), encoded by WP_090751647.1 or WP_090757205.1.
- CO2 + H2O ⇌ Carbonic acid in the cytosol. Carboxylic acid dissociation, encoded by WP_090756460.1.
- Ubiquinol-8 [cytosol] + Nitrate [periplasm] → Ubiquinone-8 [cytosol] + H2O [periplasm] + Nitrite [periplasm]. Nitrate reductase (Ubiquinol-8), no gene assigned.
- 3 Ubiquinol-8 [cytosol] + 2 H+ [periplasm] + Nitrite [periplasm] → 3 Ubiquinone-8 [cytosol] + 2 H2O [periplasm] + Ammonium [periplasm]. Nitrite Reductase (Ubiquinole-8, periplasm), no gene assigned.
- 3 Menaquinol 8 [cytosol] + 2 H+ [periplasm] + Nitrite [periplasm] → 3 Menaquinone 8 [cytosol] + 2 H2O [periplasm] + Ammonium [periplasm]. Nitrite Reductase (Menaquinole-8, periplasm), no gene assigned.
- NADH + 2 Nitric oxide + 2 O2 → H+ + NAD+ + 2 Nitrate in the cytosol. Nitric oxide dioxygenase (EC 1.14.12.17), encoded by WP_090757467.1.
- NADPH + 2 Nitric oxide + 2 O2 → H+ + NADP+ + 2 Nitrate in the cytosol. Nitric oxide dioxygenase (EC 1.14.12.17), encoded by WP_090757467.1.
- Menaquinol 8 [cytosol] + 2 Nitric oxide [periplasm] → Menaquinone 8 [cytosol] + H2O [periplasm] + Nitrous oxide [periplasm]. Nitric Oxide reductase (cytochrome b) periplasmic, encoded by WP_090753899.1.
- 2 H+ + H2O + (-)-Ureidoglycolate → CO2 + Glyoxylate + 2 Ammonium in the cytosol. Ureidoglycolate hydrolase (EC 3.5.3.19), encoded by WP_090754745.1.

Genes: WP_090754963.1, WP_090751466.1, WP_090751647.1, WP_090757205.1, WP_090756460.1, WP_090757467.1, WP_090753899.1, WP_090754745.1